Dafachronic acid biosynthesis in Oppiella nova

Class: Steroid hormone biosynthesis. Proteins placed by automatic annotation (unreviewed entries).

Member: cholesterol 7-desaturase (EC 1.14.19.21). Genes: ONB1V03_LOCUS5369 (A0A7R9LRA4), ONB1V03_LOCUS10686 (A0A7R9M5V3)
  cholesterol + NADPH + O2 + H(+) = 7-dehydrocholesterol + NADP(+) + 2 H2O [RHEA:45024]
  cholesterol + NADH + O2 + H(+) = 7-dehydrocholesterol + NAD(+) + 2 H2O [RHEA:51644]
Member: cholesterol 7-desaturase (EC 1.14.19.21). Genes: ONB1V03_LOCUS4908 (A0A7R9QGF8)
  cholesterol + NADH + O2 + H(+) = 7-dehydrocholesterol + NAD(+) + 2 H2O [RHEA:51644]
  cholesterol + NADPH + O2 + H(+) = 7-dehydrocholesterol + NADP(+) + 2 H2O [RHEA:45024]
